MapMan bin: Lipid metabolism > lipid degradation > fatty acid degradation > alternative beta-oxidation
Species: Olea europaea
Database: MapMan bin assignment (PLAZA 5.0)
Identifier: 5.7.3.3
Parent bin: Lipid metabolism > lipid degradation > fatty acid degradation
Child terms with annotated genes: Lipid metabolism > lipid degradation > fatty acid degradation > alternative beta-oxidation > monofunctional enoyl-CoA hydratase (1); Lipid metabolism > lipid degradation > fatty acid degradation > alternative beta-oxidation > monofunctionial hydroxyacyl-CoA dehydrogenase (2)

Lipid metabolism > lipid degradation > fatty acid degradation > alternative beta-oxidation > monofunctional enoyl-CoA hydratase (1):
Oeu021471.1

Lipid metabolism > lipid degradation > fatty acid degradation > alternative beta-oxidation > monofunctionial hydroxyacyl-CoA dehydrogenase (2):
Oeu031983.1, Oeu016255.1
